A KEGG organism pathway
Organism: Protaetiibacter intestinalis (Prokaryotes > Bacteria > Actinomycetota > Protaetiibacter)
The steps and any description are KEGG's general ones. This genome's genes are matched to them by orthology.

[Reaction sequence 1 (genes listed for only part of it)]
1. Palmitoyl-CoA => trans-Hexadec-2-enoyl-CoA. Palmitoyl-CoA + FAD <=> trans-Hexadec-2-enoyl-CoA + FADH2 (R01279, EC 1.3.3.6, 1.3.8.7). Catalysed by acyl-CoA oxidase: D7I47_05075; acyl-CoA dehydrogenase: D7I47_08410.
2. trans-Hexadec-2-enoyl-CoA <=> (S)-3-Hydroxyhexadecanoyl-CoA. Reaction R04738. No gene is listed for this step.
3. (S)-3-Hydroxyhexadecanoyl-CoA <=> 3-Oxopalmitoyl-CoA. Reaction R04737. No gene is listed for this step.
4. 3-Oxopalmitoyl-CoA <=> Tetradecanoyl-CoA + Acetyl-CoA. Tetradecanoyl-CoA + Acetyl-CoA <=> CoA + 3-Oxopalmitoyl-CoA (R03991, EC 2.3.1.16). Catalysed by acetyl-CoA acyltransferase: D7I47_13420.
5. Tetradecanoyl-CoA => trans-Tetradec-2-enoyl-CoA. Tetradecanoyl-CoA + FAD <=> trans-Tetradec-2-enoyl-CoA + FADH2 (R03990, EC 1.3.3.6, 1.3.8.7). Catalysed by acyl-CoA oxidase: D7I47_05075; acyl-CoA dehydrogenase: D7I47_08410.
6. trans-Tetradec-2-enoyl-CoA <=> (S)-3-Hydroxytetradecanoyl-CoA. Reaction R04740. No gene is listed for this step.
7. (S)-3-Hydroxytetradecanoyl-CoA <=> 3-Oxotetradecanoyl-CoA. Reaction R04739. No gene is listed for this step.
8. 3-Oxotetradecanoyl-CoA <=> Lauroyl-CoA + Acetyl-CoA. Lauroyl-CoA + Acetyl-CoA <=> CoA + 3-Oxotetradecanoyl-CoA (R03858, EC 2.3.1.16). Catalysed by acetyl-CoA acyltransferase: D7I47_13420.
9. Lauroyl-CoA => 2-trans-Dodecenoyl-CoA. Lauroyl-CoA + FAD <=> 2-trans-Dodecenoyl-CoA + FADH2 (R03857, EC 1.3.3.6, 1.3.8.7). Catalysed by acyl-CoA oxidase: D7I47_05075; acyl-CoA dehydrogenase: D7I47_08410.
10. 2-trans-Dodecenoyl-CoA <=> (S)-3-Hydroxydodecanoyl-CoA. Reaction R04170. No gene is listed for this step.
11. (S)-3-Hydroxydodecanoyl-CoA <=> 3-Oxododecanoyl-CoA. Reaction R04741. No gene is listed for this step.
12. 3-Oxododecanoyl-CoA <=> Decanoyl-CoA + Acetyl-CoA. Decanoyl-CoA + Acetyl-CoA <=> CoA + 3-Oxododecanoyl-CoA (R04742, EC 2.3.1.16). Catalysed by acetyl-CoA acyltransferase: D7I47_13420.
13. Decanoyl-CoA => trans-Dec-2-enoyl-CoA. Decanoyl-CoA + FAD <=> trans-Dec-2-enoyl-CoA + FADH2 (R04754, EC 1.3.3.6, 1.3.8.7). Catalysed by acyl-CoA oxidase: D7I47_05075; acyl-CoA dehydrogenase: D7I47_08410.
14. trans-Dec-2-enoyl-CoA <=> (S)-Hydroxydecanoyl-CoA. Reaction R04744. No gene is listed for this step.
15. (S)-Hydroxydecanoyl-CoA <=> 3-Oxodecanoyl-CoA. Reaction R04743. No gene is listed for this step.
16. 3-Oxodecanoyl-CoA <=> Octanoyl-CoA + Acetyl-CoA. Octanoyl-CoA + Acetyl-CoA <=> CoA + 3-Oxodecanoyl-CoA (R03778, EC 2.3.1.16). Catalysed by acetyl-CoA acyltransferase: D7I47_13420.
17. Octanoyl-CoA => trans-Oct-2-enoyl-CoA. Octanoyl-CoA + FAD <=> trans-Oct-2-enoyl-CoA + FADH2 (R03777, EC 1.3.3.6, 1.3.8.7). Catalysed by acyl-CoA oxidase: D7I47_05075; acyl-CoA dehydrogenase: D7I47_08410.
18. trans-Oct-2-enoyl-CoA <=> (S)-3-Hydroxyoctanoyl-CoA. Reaction R04746. No gene is listed for this step.
19. (S)-3-Hydroxyoctanoyl-CoA <=> 3-Oxooctanoyl-CoA. Reaction R04745. No gene is listed for this step.
20. 3-Oxooctanoyl-CoA <=> Hexanoyl-CoA + Acetyl-CoA. Hexanoyl-CoA + Acetyl-CoA <=> CoA + 3-Oxooctanoyl-CoA (R04747, EC 2.3.1.16). Catalysed by acetyl-CoA acyltransferase: D7I47_13420.
21. Hexanoyl-CoA => trans-Hex-2-enoyl-CoA. Hexanoyl-CoA + FAD <=> trans-Hex-2-enoyl-CoA + FADH2 (R04751, EC 1.3.3.6, 1.3.8.7). Catalysed by acyl-CoA oxidase: D7I47_05075; acyl-CoA dehydrogenase: D7I47_08410.
22. trans-Hex-2-enoyl-CoA <=> (S)-Hydroxyhexanoyl-CoA. Reaction R04749. No gene is listed for this step.
23. (S)-Hydroxyhexanoyl-CoA <=> 3-Oxohexanoyl-CoA. Reaction R04748. No gene is listed for this step.
24. 3-Oxohexanoyl-CoA <=> Butanoyl-CoA + Acetyl-CoA. Acetyl-CoA + Butanoyl-CoA <=> CoA + 3-Oxohexanoyl-CoA (R01177, EC 2.3.1.16, 2.3.1.9). Catalysed by acetyl-CoA C-acetyltransferase: D7I47_07090, D7I47_08435; acetyl-CoA acyltransferase: D7I47_13420.
25. Butanoyl-CoA => Crotonoyl-CoA. Butanoyl-CoA + FAD <=> FADH2 + Crotonoyl-CoA (R01175, EC 1.3.3.6, 1.3.8.7). Catalysed by acyl-CoA oxidase: D7I47_05075; acyl-CoA dehydrogenase: D7I47_08410.
26. Crotonoyl-CoA <=> (S)-3-Hydroxybutanoyl-CoA. Reaction R03026. No gene is listed for this step.
27. (S)-3-Hydroxybutanoyl-CoA <=> Acetoacetyl-CoA. Reaction R01975. No gene is listed for this step.
28. Acetoacetyl-CoA <=> Acetyl-CoA. 2 Acetyl-CoA <=> CoA + Acetoacetyl-CoA (R00238, EC 2.3.1.16, 2.3.1.9). Catalysed by acetyl-CoA C-acetyltransferase: D7I47_07090, D7I47_08435; acetyl-CoA acyltransferase: D7I47_13420.

[Further reactions]
- Hexadecanoic acid <=> Palmitoyl-CoA. ATP + Hexadecanoic acid + CoA <=> AMP + Palmitoyl-CoA + Diphosphate (R01280, EC 6.2.1.3). Catalysed by long-chain-fatty-acid---CoA ligase: D7I47_06480, D7I47_08405, D7I47_13795.
- Glutaryl-CoA => Crotonoyl-CoA. Glutaryl-CoA + FAD <=> FADH2 + Crotonoyl-CoA + CO2 (R02487, EC 1.3.8.6). Catalysed by glutaryl-CoA dehydrogenase: D7I47_08430, D7I47_08895.
- Primary alcohol <=> Aldehyde. Primary alcohol + NAD+ <=> Aldehyde + NADH + H+ (R00623, EC 1.1.1.1). Catalysed by alcohol dehydrogenase, propanol-preferring: adhP (D7I47_10490).
- Aldehyde <=> Fatty acid. Aldehyde + NAD+ + H2O <=> Fatty acid + NADH + H+ (R00631, EC 1.2.1.3). Catalysed by aldehyde dehydrogenase (NAD+): D7I47_10730, D7I47_11830.
- Oxidized rubredoxin => Reduced rubredoxin. 2 Reduced rubredoxin + NAD+ + H+ <=> 2 Oxidized rubredoxin + NADH (R02000, EC 1.18.1.3). Catalysed by 3-phenylpropionate/trans-cinnamate dioxygenase ferredoxin reductase component: D7I47_03460.

This pathway is Fatty acid degradation - Protaetiibacter intestinalis.
KEGG pathway lyd00071
Class: Metabolism > Lipid metabolism

[Modules complete in this genome]
- beta-Oxidation, acyl-CoA synthesis (M00086)
